Ligand: SRPX2
Organism: Pan troglodytes

Receptors in cell-cell communication lists:
- PLAUR (Urokinase plasminogen activator surface receptor): listed by ConnectomeDB2025; inferred from the human pair; PMID 19667118